L-homoserine biosynthesis

Organism: Aquilegia coerulea
Source: AcoeruleaCyc enzyme list, placed on PMN pathways by enzyme name (computationally predicted pathway/genome database)

Identifier: HOMOSERSYN-PWY
Pathway class: Other Amino Acid Biosynthesis
Part of: superpathway of L-threonine biosynthesis; superpathway of L-isoleucine biosynthesis I; superpathway of L-lysine, L-threonine and L-methionine biosynthesis II
Linked pathways: L-homoserine -> L-methionine biosynthesis I -> L-threonine biosynthesis; L-homoserine -> L-threonine biosynthesis -> L-methionine biosynthesis I; L-aspartate -> L-aspartate biosynthesis
Evidence in the reference record: experimental

Summary (from the reference record of this pathway):
General Background: The amino-acid L-aspartate is central to the synthesis of several other amino-acids (see superpathway of lysine, threonine and methionine biosynthesis II), amongst those are L-threonine and L-methionine. Both of these compounds are synthesized from L-homoserine via O-phospho-L-homoserine. The pathway presented here shows the conversion of L-aspartate into O-phospho-L-homoserine. Although this pathway is composed of three catalytic steps, in bacteria and plant, the first (EC 2.7.2.4) and third (EC 1.1.1.3) of these steps are catalyzed by a multifunctional enzyme [PMID 16216875].

Reactions in order:
1. L-aspartate + ATP => L-aspartyl-4-phosphate + ADP (EC 2.7.2.4; ASPARTATEKIN-RXN)
   enzyme: aspartate kinase, encoded by Aqcoe1G123200, Aqcoe3G094600
2. L-aspartyl-4-phosphate + NADPH + H+ <=> L-aspartate 4-semialdehyde + phosphate + NADP+ (EC 1.2.1.11; ASPARTATE-SEMIALDEHYDE-DEHYDROGENASE-RXN)
   enzyme: aspartate-semialdehyde dehydrogenase, encoded by Aqcoe0571s0001, Aqcoe6G189800, Aqcoe6G189400
3. L-aspartate 4-semialdehyde + NAD(P)H + H+ => L-homoserine + NAD(P)+ (EC 1.1.1.3; HOMOSERDEHYDROG-RXN)
   enzyme: homoserine dehydrogenase, encoded by Aqcoe5G097000, Aqcoe3G094600

Genes (6): Aqcoe1G123200, Aqcoe3G094600, Aqcoe0571s0001, Aqcoe6G189800, Aqcoe6G189400, Aqcoe5G097000
